Beta-alanine metabolism in Brevibacillus agri BAB 2500
Subsystem of AGORA2 Brevibacillus agri BAB 2500, a genome-scale metabolic model of Brevibacillus agri BAB 2500, version 2.01. It holds 5 reactions and 13 genes.

1. 3-Hydroxyisobutyryl-Coenzyme A Hydrolase, EC 3.1.2.4
   3-hydroxypropanoyl-CoA(4-) + Water => 3-hydroxypropionate + Coenzyme A + proton  (cytosol)
   Genes: g.25856.CDS.104
   MetaNetX MNXR160

2. Aminobutyraldehyde Dehydrogenase, EC 1.2.1.-, 1.2.1.19, 1.2.1.3
   4-Aminobutanal + Water + Nicotinamide adenine dinucleotide => 4-Aminobutanoate + 2 proton + Nicotinamide adenine dinucleotide - reduced  (cytosol)
   Genes: ((g.25856.CDS.4983 or g.25856.CDS.859 or g.25856.CDS.976 or g.25856.CDS.379 or g.25856.CDS.2379 or g.25856.CDS.2347 or g.25856.CDS.1526 or g.25856.CDS.4215 or g.25856.CDS.4025)) or ((g.25856.CDS.4182))
   Rhea 19108; KEGG R02549; MetaNetX MNXR95191

3. 4-Aminobutyraldehyde:nad[c]+ oxidoreductase, EC 1.2.1.3
   4-Aminobutanal + Water + Nicotinamide adenine dinucleotide phosphate <=> 4-Aminobutanoate + 2 proton + Nicotinamide adenine dinucleotide phosphate - reduced  (cytosol)
   Genes: g.25856.CDS.379 or g.25856.CDS.2379 or g.25856.CDS.4025 or g.25856.CDS.2347 or g.25856.CDS.4215 or g.25856.CDS.1526 or g.25856.CDS.859 or g.25856.CDS.976 or g.25856.CDS.4983
   MetaNetX MNXR14923

4. Aspartate 1-Decarboxylase, EC 4.1.1.11, 4.1.1.15
   L-aspartate + proton => beta-alanine + Carbon dioxide  (cytosol)
   Genes: 1246477.3.1220.peg or 1246477.3.5310.peg
   Rhea 19500; KEGG R00489; MetaNetX MNXR96077

5. Beta-Aminopropion Aldehyde:NAD+ Oxidoreductase
   beta-Aminopropion aldehyde + Water + Nicotinamide adenine dinucleotide => beta-alanine + 2 proton + Nicotinamide adenine dinucleotide - reduced  (cytosol)
   Genes: g.25856.CDS.4983 or g.25856.CDS.976 or g.25856.CDS.859 or g.25856.CDS.2379 or g.25856.CDS.379 or g.25856.CDS.1526 or g.25856.CDS.4215 or g.25856.CDS.2347 or g.25856.CDS.4025
   MetaNetX MNXR95891

Genes: g.25856.CDS.104, g.25856.CDS.4983, g.25856.CDS.859, g.25856.CDS.976, g.25856.CDS.379, g.25856.CDS.2379, g.25856.CDS.2347, g.25856.CDS.1526, g.25856.CDS.4215, g.25856.CDS.4025, g.25856.CDS.4182, 1246477.3.1220.peg, 1246477.3.5310.peg